Methylglyoxal Metabolism in Ignatzschineria larvae DSM 13226
Subsystem of EMBL GEMs Ignatzschineria larvae DSM 13226, a genome-scale metabolic model of Ignatzschineria larvae DSM 13226. It holds 5 reactions and 4 genes.
The model file names no subsystems; reactions are grouped by the subsystem or pathway that their identifiers have in BiGG, VMH, KEGG or MetaCyc, so a group may be only a fragment of its pathway.

reaction | equation | compartment | EC | gene rule | PMID
Methylglyoxal synthase | Dihydroxyacetone phosphate → Methylglyoxal + Phosphate | cytosol | 4.2.3.3 | WP_051396220.1 (can also be spontaneous) | -
Aldose reductase (methylglyoxal) | H+ + Methylglyoxal + NADPH → Acetol + NADP+ | cytosol | 1.1.1.- | - | -
D-Lactaldehyde:NAD+ 1-oxidoreductase | H+ + Methylglyoxal + NADH → D-Lactaldehyde + NAD+ | cytosol | 1.1.1.79 | WP_026878227.1 | -
Lactoylglutathione lyase | Reduced glutathione + Methylglyoxal → (R)-S-Lactoylglutathione | cytosol | 4.4.1.5 | WP_026879192.1 | -
Hydroxyacylglutathione hydrolase | H2O + (R)-S-Lactoylglutathione → Reduced glutathione + H+ + D-Lactate | cytosol | 3.1.2.6 | WP_034855559.1 | -

Genes: WP_034855559.1, WP_026878227.1, WP_026879192.1, WP_051396220.1